Receptor: SCARB2
Organism: Canis lupus familiaris

Ligands in cell-cell communication lists:
1. THBS1: listed by ConnectomeDB2025; inferred from the human pair; PMID 9478926